# FANhyb_rscf00000109.1.g00019.1 targets

Organism: Fragaria x ananassa
Source: PlantRegMap
Method: promoter scan with the factor's binding motif, no further support

Genes with the motif in their promoter (617):
FANhyb_icon00000014_a.1.g00001.1, FANhyb_icon00000037_a.1.g00001.1, FANhyb_icon00000117_a.1.g00001.1, FANhyb_icon00000134_a.1.g00001.1, FANhyb_icon00000171_a.1.g00001.1, FANhyb_icon00000194_a.1.g00001.1, FANhyb_icon00000237_a.1.g00001.1, FANhyb_icon00000352_a.1.g00001.1, FANhyb_icon00000475_a.1.g00001.1, FANhyb_icon00000527_a.1.g00001.1, FANhyb_icon00000597_a.1.g00001.1, FANhyb_icon00000733_a.1.g00001.1, FANhyb_icon00000783_a.1.g00001.1, FANhyb_icon00000816_a.1.g00001.1, FANhyb_icon00000843_a.1.g00001.1, FANhyb_icon00000874_a.1.g00001.1, FANhyb_icon00000883_a.1.g00001.1, FANhyb_icon00000920_a.1.g00001.1, FANhyb_icon00000944_a.1.g00001.1, FANhyb_icon00000969_a.1.g00001.1, FANhyb_icon00001001_a.1.g00001.1, FANhyb_icon00001058_a.1.g00001.1, FANhyb_icon00001074_a.1.g00001.1, FANhyb_icon00001079_a.1.g00001.1, FANhyb_icon00001111_a.1.g00001.1,
FANhyb_icon00001281_a.1.g00001.1, FANhyb_icon00001300_a.1.g00001.1, FANhyb_icon00001401_a.1.g00001.1, FANhyb_icon00001456_a.1.g00001.1, FANhyb_icon00001478_a.1.g00001.1, FANhyb_icon00001526_a.1.g00001.1, FANhyb_icon00001576_a.1.g00001.1, FANhyb_icon00001605_a.1.g00001.1, FANhyb_icon00001720_a.1.g00001.1, FANhyb_icon00001741_a.1.g00001.1, FANhyb_icon00002037_a.1.g00001.1, FANhyb_icon00002057_a.1.g00001.1, FANhyb_icon00002328_a.1.g00001.1, FANhyb_icon00002336_a.1.g00001.1, FANhyb_icon00002461_a.1.g00001.1, FANhyb_icon00002645_a.1.g00001.1, FANhyb_icon00002668_a.1.g00001.1, FANhyb_icon00002718_a.1.g00001.1, FANhyb_icon00002876_a.1.g00001.1, FANhyb_icon00003065_a.1.g00001.1, FANhyb_icon00003196_a.1.g00001.1, FANhyb_icon00003201_a.1.g00001.1, FANhyb_icon00003224_a.1.g00001.1, FANhyb_icon00003346_a.1.g00001.1, FANhyb_icon00003785_a.1.g00001.1,
FANhyb_icon00003796_a.1.g00001.1, FANhyb_icon00003880_a.1.g00001.1, FANhyb_icon00003916_a.1.g00001.1, FANhyb_icon00004139_a.1.g00001.1, FANhyb_icon00004197_a.1.g00001.1, FANhyb_icon00004279_a.1.g00001.1, FANhyb_icon00004348_a.1.g00001.1, FANhyb_icon00004463_a.1.g00001.1, FANhyb_icon00004830_a.1.g00001.1, FANhyb_icon00004878_a.1.g00001.1, FANhyb_icon00004970_a.1.g00001.1, FANhyb_icon00004994_a.1.g00001.1, FANhyb_icon00005003_a.1.g00001.1, FANhyb_icon00005020_a.1.g00001.1, FANhyb_icon00005046_a.1.g00001.1, FANhyb_icon00005101_a.1.g00002.1, FANhyb_icon00005107_a.1.g00001.1, FANhyb_icon00005189_a.1.g00001.1, FANhyb_icon00005755_a.1.g00001.1, FANhyb_icon00006006_a.1.g00001.1, FANhyb_icon00006055_a.1.g00001.1, FANhyb_icon00006210_a.1.g00001.1, FANhyb_icon00006484_a.1.g00001.1, FANhyb_icon00006639_a.1.g00001.1, FANhyb_icon00007066_a.1.g00001.1,
FANhyb_icon00007180_a.1.g00001.1, FANhyb_icon00007348_a.1.g00001.1, FANhyb_icon00007506_a.1.g00002.1, FANhyb_icon00007936_a.1.g00001.1, FANhyb_icon00008027_a.1.g00001.1, FANhyb_icon00008208_a.1.g00001.1, FANhyb_icon00009196_a.1.g00001.1, FANhyb_icon00010200_a.1.g00001.1, FANhyb_icon00010249_a.1.g00001.1, FANhyb_icon00010631_a.1.g00001.1, FANhyb_icon00010663_a.1.g00001.1, FANhyb_icon00010771_a.1.g00001.1, FANhyb_icon00011021_a.1.g00001.1, FANhyb_icon00011367_a.1.g00001.1, FANhyb_icon00011536_a.1.g00001.1, FANhyb_icon00011557_a.1.g00001.1, FANhyb_icon00011634_a.1.g00001.1, FANhyb_icon00011798_a.1.g00001.1, FANhyb_icon00011829_a.1.g00001.1, FANhyb_icon00012163_a.1.g00001.1, FANhyb_icon00012252_a.1.g00001.1, FANhyb_icon00012254_a.1.g00001.1, FANhyb_icon00013279_a.1.g00001.1, FANhyb_icon00013530_a.1.g00001.1, FANhyb_icon00014087_a.1.g00001.1,
FANhyb_icon00014246_a.1.g00001.1, FANhyb_icon00014254_a.1.g00001.1, FANhyb_icon00014346_a.1.g00001.1, FANhyb_icon00014604_a.1.g00001.1, FANhyb_icon00014672_a.1.g00001.1, FANhyb_icon00015588_a.1.g00001.1, FANhyb_icon00015641_a.1.g00001.1, FANhyb_icon00015847_a.1.g00001.1, FANhyb_icon00015933_a.1.g00001.1, FANhyb_icon00016146_a.1.g00001.1, FANhyb_icon00016546_a.1.g00001.1, FANhyb_icon00018097_a.1.g00001.1, FANhyb_icon00018841_a.1.g00001.1, FANhyb_icon00019614_a.1.g00001.1, FANhyb_icon00019924_a.1.g00001.1, FANhyb_icon00020849_a.1.g00001.1, FANhyb_icon00020907_a.1.g00001.1, FANhyb_icon00021158_a.1.g00001.1, FANhyb_icon00021606_a.1.g00001.1, FANhyb_icon00023460_a.1.g00001.1, FANhyb_icon00026347_a.1.g00001.1, FANhyb_icon00026433_a.1.g00001.1, FANhyb_icon00028668_a.1.g00001.1, FANhyb_icon00028822_a.1.g00001.1, FANhyb_icon00029690_a.1.g00001.1,
FANhyb_icon00032549_a.1.g00001.1, FANhyb_icon00033247_a.1.g00001.1, FANhyb_icon00033827_a.1.g00001.1, FANhyb_icon00035010_a.1.g00001.1, FANhyb_icon00036088_a.1.g00001.1, FANhyb_icon00036535_a.1.g00001.1, FANhyb_icon00036769_a.1.g00001.1, FANhyb_icon00039342_a.1.g00001.1, FANhyb_icon00039568_a.1.g00001.1, FANhyb_icon00043747_a.1.g00001.1, FANhyb_icon00045045_a.1.g00001.1, FANhyb_icon00045357_a.1.g00001.1, FANhyb_icon00054449_a.1.g00001.1, FANhyb_icon00056046_a.1.g00001.1, FANhyb_icon00059436_a.1.g00001.1, FANhyb_icon18344701_o.1.g00001.1, FANhyb_icon18483361_o.1.g00001.1, FANhyb_icon18808499_o.1.g00001.1, FANhyb_icon18915555_r.1.g00001.1, FANhyb_icon19224747_o.1.g00001.1, FANhyb_icon19458021_s.1.g00001.1, FANhyb_icon19677357_s.1.g00001.1, FANhyb_icon19837455_s.1.g00001.1, FANhyb_icon19864299_s.1.g00001.1, FANhyb_icon19945979_s.1.g00001.1,
FANhyb_icon20290967_s.1.g00001.1, FANhyb_icon20315793_s.1.g00001.1, FANhyb_icon20456881_s.1.g00001.1, FANhyb_iscf00006132_s.1.g00001.1, FANhyb_iscf00071490_o.1.g00001.1, FANhyb_iscf00180371_s.1.g00001.1, FANhyb_iscf00353192_s.1.g00001.1, FANhyb_rscf00000001.1.g00008.1, FANhyb_rscf00000001.1.g00033.1, FANhyb_rscf00000002.1.g00002.1, FANhyb_rscf00000002.1.g00005.1, FANhyb_rscf00000002.1.g00006.1, FANhyb_rscf00000002.1.g00014.1, FANhyb_rscf00000002.1.g00015.1, FANhyb_rscf00000002.1.g00042.1, FANhyb_rscf00000002.1.g00053.1, FANhyb_rscf00000003.1.g00015.1, FANhyb_rscf00000004.1.g00006.1, FANhyb_rscf00000005.1.g00042.1, FANhyb_rscf00000005.1.g00050.1, FANhyb_rscf00000006.1.g00026.1, FANhyb_rscf00000008.1.g00045.1, FANhyb_rscf00000009.1.g00011.1, FANhyb_rscf00000010.1.g00027.1, FANhyb_rscf00000013.1.g00003.1,
FANhyb_rscf00000014.1.g00011.1, FANhyb_rscf00000015.1.g00007.1, FANhyb_rscf00000015.1.g00011.1, FANhyb_rscf00000016.1.g00005.1, FANhyb_rscf00000017.1.g00008.1, FANhyb_rscf00000019.1.g00016.1, FANhyb_rscf00000019.1.g00027.1, FANhyb_rscf00000021.1.g00008.1, FANhyb_rscf00000021.1.g00024.1, FANhyb_rscf00000022.1.g00020.1, FANhyb_rscf00000023.1.g00028.1, FANhyb_rscf00000025.1.g00032.1, FANhyb_rscf00000026.1.g00011.1, FANhyb_rscf00000026.1.g00025.1, FANhyb_rscf00000027.1.g00022.1, FANhyb_rscf00000027.1.g00027.1, FANhyb_rscf00000028.1.g00001.1, FANhyb_rscf00000031.1.g00020.1, FANhyb_rscf00000032.1.g00004.1, FANhyb_rscf00000032.1.g00024.1, FANhyb_rscf00000035.1.g00023.1, FANhyb_rscf00000036.1.g00001.1, FANhyb_rscf00000036.1.g00015.1, FANhyb_rscf00000040.1.g00002.1, FANhyb_rscf00000040.1.g00026.1,
FANhyb_rscf00000040.1.g00027.1, FANhyb_rscf00000040.1.g00028.1, FANhyb_rscf00000042.1.g00013.1, FANhyb_rscf00000043.1.g00019.1, FANhyb_rscf00000044.1.g00025.1, FANhyb_rscf00000054.1.g00014.1, FANhyb_rscf00000058.1.g00004.1, FANhyb_rscf00000060.1.g00004.1, FANhyb_rscf00000060.1.g00012.1, FANhyb_rscf00000060.1.g00013.1, FANhyb_rscf00000060.1.g00019.1, FANhyb_rscf00000060.1.g00020.1, FANhyb_rscf00000065.1.g00012.1, FANhyb_rscf00000065.1.g00014.1, FANhyb_rscf00000065.1.g00015.1, FANhyb_rscf00000067.1.g00014.1, FANhyb_rscf00000069.1.g00011.1, FANhyb_rscf00000070.1.g00003.1, FANhyb_rscf00000070.1.g00004.1, FANhyb_rscf00000070.1.g00009.1, FANhyb_rscf00000070.1.g00012.1, FANhyb_rscf00000075.1.g00019.1, FANhyb_rscf00000079.1.g00010.1, FANhyb_rscf00000085.1.g00015.1, FANhyb_rscf00000086.1.g00001.1,
FANhyb_rscf00000086.1.g00010.1, FANhyb_rscf00000088.1.g00013.1, FANhyb_rscf00000088.1.g00014.1, FANhyb_rscf00000088.1.g00018.1, FANhyb_rscf00000092.1.g00013.1, FANhyb_rscf00000093.1.g00013.1, FANhyb_rscf00000095.1.g00013.1, FANhyb_rscf00000098.1.g00013.1, FANhyb_rscf00000099.1.g00013.1, FANhyb_rscf00000100.1.g00011.1, FANhyb_rscf00000103.1.g00009.1, FANhyb_rscf00000105.1.g00005.1, FANhyb_rscf00000105.1.g00006.1, FANhyb_rscf00000106.1.g00013.1, FANhyb_rscf00000107.1.g00014.1, FANhyb_rscf00000109.1.g00008.1, FANhyb_rscf00000110.1.g00014.1, FANhyb_rscf00000114.1.g00013.1, FANhyb_rscf00000115.1.g00015.1, FANhyb_rscf00000117.1.g00005.1, FANhyb_rscf00000118.1.g00010.1, FANhyb_rscf00000122.1.g00009.1, FANhyb_rscf00000126.1.g00006.1, FANhyb_rscf00000127.1.g00005.1, FANhyb_rscf00000131.1.g00016.1,
FANhyb_rscf00000131.1.g00017.1, FANhyb_rscf00000132.1.g00005.1, FANhyb_rscf00000134.1.g00021.1, FANhyb_rscf00000135.1.g00011.1, FANhyb_rscf00000136.1.g00004.1, FANhyb_rscf00000136.1.g00007.1, FANhyb_rscf00000136.1.g00009.1, FANhyb_rscf00000143.1.g00012.1, FANhyb_rscf00000144.1.g00014.1, FANhyb_rscf00000146.1.g00004.1, FANhyb_rscf00000147.1.g00003.1, FANhyb_rscf00000152.1.g00003.1, FANhyb_rscf00000153.1.g00007.1, FANhyb_rscf00000158.1.g00012.1, FANhyb_rscf00000160.1.g00005.1, FANhyb_rscf00000160.1.g00019.1, FANhyb_rscf00000161.1.g00013.1, FANhyb_rscf00000162.1.g00013.1, FANhyb_rscf00000164.1.g00017.1, FANhyb_rscf00000172.1.g00013.1, FANhyb_rscf00000174.1.g00005.1, FANhyb_rscf00000176.1.g00004.1, FANhyb_rscf00000177.1.g00016.1, FANhyb_rscf00000179.1.g00003.1, FANhyb_rscf00000179.1.g00004.1,
FANhyb_rscf00000181.1.g00006.1, FANhyb_rscf00000181.1.g00015.1, FANhyb_rscf00000189.1.g00007.1, FANhyb_rscf00000195.1.g00013.1, FANhyb_rscf00000204.1.g00004.1, FANhyb_rscf00000206.1.g00004.1, FANhyb_rscf00000207.1.g00007.1, FANhyb_rscf00000213.1.g00009.1, FANhyb_rscf00000214.1.g00013.1, FANhyb_rscf00000215.1.g00002.1, FANhyb_rscf00000217.1.g00005.1, FANhyb_rscf00000222.1.g00004.1, FANhyb_rscf00000230.1.g00006.1, FANhyb_rscf00000232.1.g00006.1, FANhyb_rscf00000232.1.g00010.1, FANhyb_rscf00000238.1.g00003.1, FANhyb_rscf00000238.1.g00007.1, FANhyb_rscf00000238.1.g00008.1, FANhyb_rscf00000241.1.g00005.1, FANhyb_rscf00000241.1.g00008.1, FANhyb_rscf00000241.1.g00016.1, FANhyb_rscf00000243.1.g00005.1, FANhyb_rscf00000245.1.g00015.1, FANhyb_rscf00000246.1.g00009.1, FANhyb_rscf00000246.1.g00012.1,
FANhyb_rscf00000247.1.g00013.1, FANhyb_rscf00000250.1.g00003.1, FANhyb_rscf00000254.1.g00010.1, FANhyb_rscf00000255.1.g00012.1, FANhyb_rscf00000257.1.g00005.1, FANhyb_rscf00000260.1.g00002.1, FANhyb_rscf00000260.1.g00003.1, FANhyb_rscf00000263.1.g00002.1, FANhyb_rscf00000268.1.g00002.1, FANhyb_rscf00000269.1.g00002.1, FANhyb_rscf00000269.1.g00011.1, FANhyb_rscf00000278.1.g00002.1, FANhyb_rscf00000278.1.g00008.1, FANhyb_rscf00000282.1.g00008.1, FANhyb_rscf00000284.1.g00005.1, FANhyb_rscf00000289.1.g00009.1, FANhyb_rscf00000291.1.g00002.1, FANhyb_rscf00000291.1.g00003.1, FANhyb_rscf00000294.1.g00006.1, FANhyb_rscf00000294.1.g00010.1, FANhyb_rscf00000295.1.g00007.1, FANhyb_rscf00000297.1.g00009.1, FANhyb_rscf00000298.1.g00007.1, FANhyb_rscf00000300.1.g00012.1, FANhyb_rscf00000301.1.g00004.1,
FANhyb_rscf00000301.1.g00005.1, FANhyb_rscf00000305.1.g00004.1, FANhyb_rscf00000307.1.g00005.1, FANhyb_rscf00000307.1.g00008.1, FANhyb_rscf00000308.1.g00002.1, FANhyb_rscf00000313.1.g00005.1, FANhyb_rscf00000319.1.g00009.1, FANhyb_rscf00000323.1.g00005.1, FANhyb_rscf00000325.1.g00006.1, FANhyb_rscf00000329.1.g00012.1, FANhyb_rscf00000330.1.g00003.1, FANhyb_rscf00000332.1.g00003.1, FANhyb_rscf00000336.1.g00004.1, FANhyb_rscf00000336.1.g00010.1, FANhyb_rscf00000337.1.g00007.1, FANhyb_rscf00000339.1.g00011.1, FANhyb_rscf00000344.1.g00005.1, FANhyb_rscf00000350.1.g00005.1, FANhyb_rscf00000352.1.g00001.1, FANhyb_rscf00000358.1.g00011.1, FANhyb_rscf00000359.1.g00006.1, FANhyb_rscf00000365.1.g00007.1, FANhyb_rscf00000365.1.g00008.1, FANhyb_rscf00000367.1.g00007.1, FANhyb_rscf00000369.1.g00001.1,
FANhyb_rscf00000374.1.g00004.1, FANhyb_rscf00000377.1.g00001.1, FANhyb_rscf00000380.1.g00006.1, FANhyb_rscf00000384.1.g00006.1, FANhyb_rscf00000386.1.g00004.1, FANhyb_rscf00000386.1.g00005.1, FANhyb_rscf00000398.1.g00001.1, FANhyb_rscf00000398.1.g00007.1, FANhyb_rscf00000398.1.g00008.1, FANhyb_rscf00000412.1.g00006.1, FANhyb_rscf00000418.1.g00005.1, FANhyb_rscf00000421.1.g00006.1, FANhyb_rscf00000425.1.g00013.1, FANhyb_rscf00000433.1.g00004.1, FANhyb_rscf00000434.1.g00005.1, FANhyb_rscf00000437.1.g00002.1, FANhyb_rscf00000445.1.g00001.1, FANhyb_rscf00000446.1.g00007.1, FANhyb_rscf00000449.1.g00009.1, FANhyb_rscf00000460.1.g00004.1, FANhyb_rscf00000463.1.g00003.1, FANhyb_rscf00000463.1.g00012.1, FANhyb_rscf00000465.1.g00003.1, FANhyb_rscf00000467.1.g00002.1, FANhyb_rscf00000480.1.g00001.1,
FANhyb_rscf00000485.1.g00002.1, FANhyb_rscf00000489.1.g00004.1, FANhyb_rscf00000497.1.g00002.1, FANhyb_rscf00000506.1.g00001.1, FANhyb_rscf00000511.1.g00009.1, FANhyb_rscf00000516.1.g00004.1, FANhyb_rscf00000519.1.g00007.1, FANhyb_rscf00000526.1.g00004.1, FANhyb_rscf00000530.1.g00013.1, FANhyb_rscf00000538.1.g00007.1, FANhyb_rscf00000560.1.g00001.1, FANhyb_rscf00000562.1.g00001.1, FANhyb_rscf00000562.1.g00007.1, FANhyb_rscf00000565.1.g00006.1, FANhyb_rscf00000567.1.g00007.1, FANhyb_rscf00000570.1.g00002.1, FANhyb_rscf00000572.1.g00004.1, FANhyb_rscf00000573.1.g00005.1, FANhyb_rscf00000589.1.g00001.1, FANhyb_rscf00000599.1.g00009.1, FANhyb_rscf00000602.1.g00005.1, FANhyb_rscf00000605.1.g00006.1, FANhyb_rscf00000613.1.g00003.1, FANhyb_rscf00000614.1.g00010.1, FANhyb_rscf00000616.1.g00009.1,
FANhyb_rscf00000616.1.g00010.1, FANhyb_rscf00000618.1.g00002.1, FANhyb_rscf00000625.1.g00003.1, FANhyb_rscf00000644.1.g00004.1, FANhyb_rscf00000655.1.g00001.1, FANhyb_rscf00000655.1.g00002.1, FANhyb_rscf00000694.1.g00002.1, FANhyb_rscf00000697.1.g00001.1, FANhyb_rscf00000697.1.g00004.1, FANhyb_rscf00000702.1.g00006.1, FANhyb_rscf00000714.1.g00003.1, FANhyb_rscf00000730.1.g00003.1, FANhyb_rscf00000731.1.g00006.1, FANhyb_rscf00000735.1.g00007.1, FANhyb_rscf00000736.1.g00001.1, FANhyb_rscf00000736.1.g00006.1, FANhyb_rscf00000737.1.g00002.1, FANhyb_rscf00000745.1.g00008.1, FANhyb_rscf00000749.1.g00005.1, FANhyb_rscf00000757.1.g00006.1, FANhyb_rscf00000758.1.g00007.1, FANhyb_rscf00000770.1.g00005.1, FANhyb_rscf00000784.1.g00003.1, FANhyb_rscf00000790.1.g00002.1, FANhyb_rscf00000796.1.g00004.1,
FANhyb_rscf00000800.1.g00002.1, FANhyb_rscf00000800.1.g00003.1, FANhyb_rscf00000826.1.g00001.1, FANhyb_rscf00000852.1.g00002.1, FANhyb_rscf00000853.1.g00004.1, FANhyb_rscf00000853.1.g00005.1, FANhyb_rscf00000856.1.g00005.1, FANhyb_rscf00000869.1.g00002.1, FANhyb_rscf00000886.1.g00002.1, FANhyb_rscf00000893.1.g00002.1, FANhyb_rscf00000905.1.g00002.1, FANhyb_rscf00000909.1.g00007.1, FANhyb_rscf00000910.1.g00005.1, FANhyb_rscf00000915.1.g00001.1, FANhyb_rscf00000922.1.g00001.1, FANhyb_rscf00000922.1.g00002.1, FANhyb_rscf00000938.1.g00007.1, FANhyb_rscf00000947.1.g00007.1, FANhyb_rscf00000958.1.g00003.1, FANhyb_rscf00000971.1.g00005.1, FANhyb_rscf00000972.1.g00002.1, FANhyb_rscf00000972.1.g00004.1, FANhyb_rscf00000976.1.g00004.1, FANhyb_rscf00000987.1.g00002.1, FANhyb_rscf00000987.1.g00003.1,
FANhyb_rscf00000991.1.g00007.1, FANhyb_rscf00000998.1.g00005.1, FANhyb_rscf00000998.1.g00006.1, FANhyb_rscf00001003.1.g00005.1, FANhyb_rscf00001007.1.g00003.1, FANhyb_rscf00001009.1.g00001.1, FANhyb_rscf00001009.1.g00003.1, FANhyb_rscf00001009.1.g00004.1, FANhyb_rscf00001018.1.g00001.1, FANhyb_rscf00001020.1.g00003.1, FANhyb_rscf00001025.1.g00005.1, FANhyb_rscf00001025.1.g00006.1, FANhyb_rscf00001037.1.g00004.1, FANhyb_rscf00001039.1.g00001.1, FANhyb_rscf00001039.1.g00005.1, FANhyb_rscf00001043.1.g00002.1, FANhyb_rscf00001053.1.g00007.1, FANhyb_rscf00001103.1.g00004.1, FANhyb_rscf00001114.1.g00004.1, FANhyb_rscf00001131.1.g00001.1, FANhyb_rscf00001131.1.g00003.1, FANhyb_rscf00001143.1.g00004.1, FANhyb_rscf00001143.1.g00005.1, FANhyb_rscf00001155.1.g00005.1, FANhyb_rscf00001160.1.g00001.1,
FANhyb_rscf00001170.1.g00003.1, FANhyb_rscf00001200.1.g00004.1, FANhyb_rscf00001206.1.g00001.1, FANhyb_rscf00001206.1.g00004.1, FANhyb_rscf00001212.1.g00004.1, FANhyb_rscf00001213.1.g00007.1, FANhyb_rscf00001231.1.g00007.1, FANhyb_rscf00001238.1.g00003.1, FANhyb_rscf00001265.1.g00004.1, FANhyb_rscf00001265.1.g00005.1, FANhyb_rscf00001270.1.g00003.1, FANhyb_rscf00001274.1.g00002.1, FANhyb_rscf00001285.1.g00004.1, FANhyb_rscf00001291.1.g00002.1, FANhyb_rscf00001311.1.g00003.1, FANhyb_rscf00001311.1.g00004.1, FANhyb_rscf00001318.1.g00003.1, FANhyb_rscf00001327.1.g00002.1, FANhyb_rscf00001345.1.g00001.1, FANhyb_rscf00001346.1.g00002.1, FANhyb_rscf00001359.1.g00002.1, FANhyb_rscf00001360.1.g00002.1, FANhyb_rscf00001360.1.g00003.1, FANhyb_rscf00001363.1.g00005.1, FANhyb_rscf00001384.1.g00002.1,
FANhyb_rscf00001397.1.g00002.1, FANhyb_rscf00001399.1.g00003.1, FANhyb_rscf00001445.1.g00002.1, FANhyb_rscf00001450.1.g00003.1, FANhyb_rscf00001489.1.g00001.1, FANhyb_rscf00001517.1.g00003.1, FANhyb_rscf00001517.1.g00004.1, FANhyb_rscf00001521.1.g00001.1, FANhyb_rscf00001542.1.g00003.1, FANhyb_rscf00001572.1.g00002.1, FANhyb_rscf00001597.1.g00002.1, FANhyb_rscf00001611.1.g00003.1, FANhyb_rscf00001627.1.g00002.1, FANhyb_rscf00001655.1.g00001.1, FANhyb_rscf00001655.1.g00002.1, FANhyb_rscf00001656.1.g00001.1, FANhyb_rscf00001692.1.g00002.1, FANhyb_rscf00001721.1.g00004.1, FANhyb_rscf00001724.1.g00003.1, FANhyb_rscf00001727.1.g00002.1, FANhyb_rscf00001743.1.g00001.1, FANhyb_rscf00001761.1.g00001.1, FANhyb_rscf00001766.1.g00001.1, FANhyb_rscf00001816.1.g00001.1, FANhyb_rscf00001863.1.g00002.1,
FANhyb_rscf00001887.1.g00002.1, FANhyb_rscf00001887.1.g00003.1, FANhyb_rscf00001908.1.g00003.1, FANhyb_rscf00001917.1.g00002.1, FANhyb_rscf00001963.1.g00002.1, FANhyb_rscf00002006.1.g00002.1, FANhyb_rscf00002021.1.g00001.1, FANhyb_rscf00002067.1.g00001.1, FANhyb_rscf00002100.1.g00001.1, FANhyb_rscf00002145.1.g00003.1, FANhyb_rscf00002316.1.g00001.1, FANhyb_rscf00002316.1.g00002.1, FANhyb_rscf00002350.1.g00002.1, FANhyb_rscf00002398.1.g00001.1, FANhyb_rscf00002467.1.g00001.1, FANhyb_rscf00002509.1.g00001.1, FANhyb_rscf00002552.1.g00001.1, FANhyb_rscf00002572.1.g00001.1, FANhyb_rscf00002582.1.g00001.1, FANhyb_rscf00002594.1.g00002.1, FANhyb_rscf00002612.1.g00002.1, FANhyb_rscf00002693.1.g00002.1, FANhyb_rscf00002694.1.g00002.1, FANhyb_rscf00002698.1.g00001.1, FANhyb_rscf00002726.1.g00001.1,
FANhyb_rscf00002846.1.g00001.1, FANhyb_rscf00002846.1.g00002.1, FANhyb_rscf00002858.1.g00001.1, FANhyb_rscf00002880.1.g00001.1, FANhyb_rscf00002918.1.g00001.1, FANhyb_rscf00002954.1.g00001.1, FANhyb_rscf00002956.1.g00001.1, FANhyb_rscf00002964.1.g00002.1, FANhyb_rscf00003025.1.g00001.1, FANhyb_rscf00003069.1.g00001.1, FANhyb_rscf00003083.1.g00002.1, FANhyb_rscf00003313.1.g00001.1, FANhyb_rscf00003328.1.g00001.1, FANhyb_rscf00003372.1.g00002.1, FANhyb_rscf00003400.1.g00001.1, FANhyb_rscf00003427.1.g00001.1, FANhyb_rscf00003453.1.g00001.1, FANhyb_rscf00003477.1.g00001.1, FANhyb_rscf00003784.1.g00001.1, FANhyb_rscf00003784.1.g00002.1, FANhyb_rscf00003955.1.g00001.1, FANhyb_rscf00003973.1.g00001.1, FANhyb_rscf00003990.1.g00001.1, FANhyb_rscf00004041.1.g00001.1, FANhyb_rscf00004178.1.g00001.1,
FANhyb_rscf00004227.1.g00001.1, FANhyb_rscf00004239.1.g00001.1, FANhyb_rscf00004251.1.g00001.1, FANhyb_rscf00004276.1.g00001.1, FANhyb_rscf00004315.1.g00002.1, FANhyb_rscf00004435.1.g00002.1, FANhyb_rscf00004483.1.g00001.1, FANhyb_rscf00004536.1.g00001.1, FANhyb_rscf00004724.1.g00001.1, FANhyb_rscf00004764.1.g00001.1, FANhyb_rscf00004846.1.g00001.1, FANhyb_rscf00004970.1.g00001.1, FANhyb_rscf00005054.1.g00001.1, FANhyb_rscf00005134.1.g00001.1, FANhyb_rscf00005250.1.g00001.1, FANhyb_rscf00005314.1.g00001.1, FANhyb_rscf00005478.1.g00001.1, FANhyb_rscf00005490.1.g00002.1, FANhyb_rscf00005656.1.g00001.1, FANhyb_rscf00006253.1.g00001.1, FANhyb_rscf00006311.1.g00001.1, FANhyb_rscf00006396.1.g00001.1, FANhyb_rscf00006433.1.g00001.1, FANhyb_rscf00006499.1.g00002.1, FANhyb_rscf00006515.1.g00001.1,
FANhyb_rscf00006616.1.g00001.1, FANhyb_rscf00006662.1.g00001.1, FANhyb_rscf00006917.1.g00001.1, FANhyb_rscf00007089.1.g00001.1, FANhyb_rscf00007130.1.g00001.1, FANhyb_rscf00007170.1.g00001.1, FANhyb_rscf00007377.1.g00001.1, FANhyb_rscf00007387.1.g00001.1, FANhyb_rscf00007405.1.g00001.1, FANhyb_rscf00007405.1.g00002.1, FANhyb_rscf00007407.1.g00001.1, FANhyb_rscf00007417.1.g00001.1, FANhyb_rscf00007464.1.g00001.1, FANhyb_rscf00007480.1.g00001.1, FANhyb_rscf00007482.1.g00001.1, FANhyb_rscf00007493.1.g00001.1, FANhyb_rscf00007513.1.g00001.1
